Organism: Dokdonella fugitiva. Proteins placed by automatic annotation (unreviewed entries).

Sub-pathway: dUMP from dCTP (dUTP route)
Step 1 of 2: dCTP deaminase (EC 3.5.4.13). Genes: dcd (EV148_105247, A0A4R2I9W9), dcd (FHW12_000109, A0A839EXM1)
  dCTP + H2O + H(+) = dUTP + NH4(+) [RHEA:22680]
Step 2 of 2: dUTP diphosphatase (EC 3.6.1.23). Genes: dut (EV148_101478, A0A4R2IGU0), dut (FHW12_001953, A0A839F1I8)
  dUTP + H2O = dUMP + diphosphate + H(+) [RHEA:10248]

Pathway: dUMP biosynthesis (pyrimidine metabolism) in Dokdonella fugitiva.
